AGORA2 Edwardsiella tarda 080813: Phenylalanine metabolism
Organism: Edwardsiella tarda 080813
12 reactions and 18 genes.

reaction | equation | compartment | EC | gene rule | PMID
3-deoxy-D-arabino-heptulosonate 7-phosphate synthetase | D-Erythrose 4-phosphate + Water + Phosphoenolpyruvate => 2-Dehydro-3-deoxy-D-arabino-heptonate 7-phosphate + hydrogenphosphate | cytosol | 4.1.2.15 | (aroG [ETEE_RS02850] or ETEE_RS17265 or ETEE_RS04635) and unknown genes | -
3-dehydroquinate synthase | 2-Dehydro-3-deoxy-D-arabino-heptonate 7-phosphate => 3-Dehydroquinate + hydrogenphosphate | cytosol | 4.2.3.4 | aroB [ETEE_RS06555] | -
3-dehydroquinate dehydratase, irreversible | 3-Dehydroquinate => 3-Dehydroshikimate + Water | cytosol | 4.2.1.10 | aroQ [ETEE_RS05830] | -
shikimate dehydrogenase | 3-Dehydroshikimate + proton + Nicotinamide adenine dinucleotide phosphate - reduced <=> Nicotinamide adenine dinucleotide phosphate + Shikimate | cytosol | 1.1.1.25 | aroE [ETEE_RS06220] or ETEE_RS05125 | -
shikimate kinase | ATP + Shikimate => ADP + proton + Shikimate 5-phosphate | cytosol | 2.7.1.71 | 667120.5.2053_1.peg | -
3-phosphoshikimate 1-carboxyvinyltransferase | Phosphoenolpyruvate + Shikimate 5-phosphate <=> 5-O-(1-Carboxyvinyl)-3-phosphoshikimate + hydrogenphosphate | cytosol | 2.5.1.19 | 667120.5.3429.peg | -
chorismate synthase | 5-O-(1-Carboxyvinyl)-3-phosphoshikimate => chorismate + hydrogenphosphate | cytosol | 4.2.3.5 | 667120.5.3026_9.peg | -
chorismate mutase | chorismate => Prephenate | cytosol | 5.4.99.5 | 667120.5.3519_10_13.peg or 667120.5.3520_10_23.peg | -
L-arogenate:2-oxoglutarate aminotransferase | L-Arogenate + Oxaloacetate <=> L-aspartate + Prephenate | cytosol | 2.6.1.57 | 667120.5.1435_20.peg or 667120.5.1585_16.peg or 667120.5.245_19.peg or 667120.5.2821_21.peg or 667120.5.3237_21.peg | -
prephenate dehydratase | proton + Prephenate => Carbon dioxide + Water + keto-phenylpyruvate | cytosol | 4.2.1.51 | 667120.5.3519_10_13.peg | -
Phenylalanine Transaminase | 2-Oxoglutarate + L-phenylalanine <=> L-glutamate + keto-phenylpyruvate | cytosol | 2.6.1.1, 2.6.1.42, 2.6.1.5, 2.6.1.57, 2.6.1.58, 2.6.1.9 | 667120.5.1435_20.peg or 667120.5.1585_16.peg or 667120.5.245_19.peg or 667120.5.2821_21.peg or 667120.5.3237_21.peg | -
4-hydroxy-2-oxopentanoate aldolase | 4-Hydroxy-2-oxopentanoate => Acetaldehyde + Pyruvate | cytosol | 4.1.3.39 | ETEE_RS18055 | -

Genes: 667120.5.3519_10_13.peg, 667120.5.3520_10_23.peg, 667120.5.3026_9.peg, aroG, ETEE_RS17265, ETEE_RS04635, aroB, aroQ, ETEE_RS18055, 667120.5.1435_20.peg, 667120.5.1585_16.peg, 667120.5.245_19.peg, 667120.5.2821_21.peg, 667120.5.3237_21.peg, 667120.5.3429.peg, aroE, ETEE_RS05125, 667120.5.2053_1.peg